Heparin biosynthesis in Cairina moschata

Class: Glycan metabolism. Proteins placed by automatic annotation (unreviewed entries).

Member: heparosan-N-sulfate-glucuronate 5-epimerase (EC 5.1.3.17). Genes: ENSCMMG00000011863.1 (A0A8C3CBE2)
  [heparosan-N-sulfate](n) = [heparan-N-sulfate](n) [RHEA:20197]
Member: [heparan sulfate]-glucosamine N-sulfotransferase (EC 2.8.2.8). Genes: ENSCMMG00000006938.1 (A0A8C3BT85)
  alpha-D-glucosaminyl-[heparan sulfate](n) + 3'-phosphoadenylyl sulfate = N-sulfo-alpha-D-glucosaminyl-[heparan sulfate](n) + adenosine 3',5'-bisphosphate + 2 H(+) [RHEA:21980]
Other members. Genes: ENSCMMG00000002606.1 (A0A8C3BCF0), ENSCMMG00000006299.1 (A0A8C3BTP1), ENSCMMG00000017266.1 (A0A8C3GR45)
